Virion - Bacteriophage lambda - Xenorhabdus poinarii
KEGG pathway xpo03258
Organism: Xenorhabdus poinarii (Prokaryotes > Bacteria > Enterobacteria > Xenorhabdus)
Projected from a reference pathway through KEGG orthologs, so not all of it need apply to this organism.
Class: Genetic Information Processing > Information processing in viruses

Genes
XPG1_0358: Gp23 (modular protein) [K26973]
L (XPG1_0359): Minor tail protein L [K26974]
XPG1_0959: putative phage protein (phage tail protein) [K26974]
XPG1_0961: putative phage minor tail protein (phage tail protein) [K26975]
XPG1_0963: Putative phage host specificity protein (phage tail protein) (modular protein) [K26977]
